Organism: Segniliparus rugosus ATCC BAA-974. Proteins placed by automatic annotation (unreviewed entries).

Sub-pathway: D-alanine from L-alanine
Step 1 of 1: alanine racemase (EC 5.1.1.1). Genes: HMPREF9336_01792 (E5XQM0)
  L-alanine = D-alanine [RHEA:20249]

Pathway: D-alanine biosynthesis (amino-acid biosynthesis) in Segniliparus rugosus ATCC BAA-974.
